UMP biosynthesis via salvage pathway in Brevundimonas subvibrioides ATCC 15264

Class: Pyrimidine metabolism. Proteins placed by automatic annotation (unreviewed entries).

Other members. Genes: Bresu_2332 (D9QK57)
